Glycolysis in Eisenia fetida

Class: Carbohydrate degradation. Proteins placed by automatic annotation (unreviewed entries).

Sub-pathway: pyruvate from D-glyceraldehyde 3-phosphate
Step 1 of 5: glyceraldehyde-3-phosphate dehydrogenase (phosphorylating) (EC 1.2.1.12); glyceraldehyde-3-phosphate dehydrogenase (NAD(P)(+)) (phosphorylating) (EC 1.2.1.59). Genes: A0A2I7YV10
  D-glyceraldehyde 3-phosphate + phosphate + NAD(+) = (2R)-3-phospho-glyceroyl phosphate + NADH + H(+) [RHEA:10300]
